Pathway: Porphyrin metabolism - Streptococcus salivarius CCHSS3
KEGG pathway ssr00860
Organism: Streptococcus salivarius CCHSS3 (Prokaryotes > Bacteria > Bacilli > Streptococcus)
The steps and any description are KEGG's general ones. This genome's genes are matched to them by orthology.
Class: Metabolism > Metabolism of cofactors and vitamins

[Reactions]
- Protoporphyrin => Heme. Protoporphyrin + Fe2+ <=> Heme + 2 H+ (R00310, EC 4.98.1.1). Catalysed by protoporphyrin/coproporphyrin ferrochelatase: hemH (SALIVB_0990).
- Coproporphyrin III => Fe-coproporphyrin III. Fe-coproporphyrin III + 2 H+ <=> Coproporphyrin III + Fe2+ (R11329, EC 4.99.1.9). Catalysed by protoporphyrin/coproporphyrin ferrochelatase: hemH.
